Pyrimidine salvage in Prochlorococcus marinus sub marinus CCMP1375 SS120

Genome GCF_000007925.1 (Cyanobacteriota); 3 of 11 orthologous groups present.

- SsnA, Cytosine deaminase (COG0402; EC 3.5.4.1): PRO_RS06785 (WP_011125529.1, 432 aa)
- Upp, Uracil phosphoribosyltransferase (COG0035; EC 2.4.2.9): PRO_RS04185 (WP_011125001.1, 205 aa)
- PyrR, Uracil phosphoribosyltransferase (COG2065; EC 2.4.2.9): PRO_RS07755 (WP_011125736.1, 181 aa)
Not found in this genome: Cdd (COG0295), Udk (COG0572), DeoA (COG0213), NrdB (COG0208), NrdA (COG0209), Tdk (COG1435), Udp (COG2820), URH1 (COG1957)
